Organism: Salinivirga cyanobacteriivorans L21-Spi-D4, genome GCF_001443605.1 (Bacteroidota); 7 of 12 orthologous groups of one pathway present.

- ArgJ, Glutamate N-acetyltransferase (ornithine transacetylase) (COG1364; EC 2.3.1.1;EC 2.3.1.35): L21SP5_RS13545 (WP_205627930.1, 405 aa)
  L-glutamate + acetyl-CoA = N-acetyl-L-glutamate + CoA + H(+); N(2)-acetyl-L-ornithine + L-glutamate = N-acetyl-L-glutamate + L-ornithine
- ArgB, N-acetylglutamate kinase (COG0548; EC 2.7.2.8): L21SP5_RS13530 (WP_057953749.1, 279 aa)
  N-acetyl-L-glutamate + ATP = N-acetyl-L-glutamyl 5-phosphate + ADP
- ArgC, N-acetyl-gamma-glutamylphosphate reductase (COG0002; EC 1.2.1.38): L21SP5_RS13540 (WP_057953751.1, 345 aa)
  N-acetyl-L-glutamate 5-semialdehyde + phosphate + NADP(+) = N-acetyl-L-glutamyl 5-phosphate + NADPH + H(+)
- ArgD, Acetylornithine aminotransferase (COG4992; EC 2.6.1.11;EC 2.6.1.17): L21SP5_RS01690 (WP_057954817.1, 403 aa), L21SP5_RS07035 (WP_057952564.1, 398 aa), L21SP5_RS13535 (WP_057953750.1, 397 aa)
  N(2)-acetyl-L-ornithine + 2-oxoglutarate = N-acetyl-L-glutamate 5-semialdehyde + L-glutamate; N-succinyl-(2S,6S)-2,6-diaminopimelate + 2-oxoglutarate = (S)-2-succinylamino-6-oxoheptanedioate + L-glutamate
- ArgE, Acetylornithine deacetylase (COG0624; EC 3.5.1.16): L21SP5_RS08345 (WP_057952801.1, 715 aa), L21SP5_RS08825 (WP_057952897.1, 455 aa), L21SP5_RS13440 (WP_205627929.1, 412 aa)
  N(2)-acetyl-L-ornithine + H2O = L-ornithine + acetate
- CarB, Carbamoylphosphate synthase large subunit (COG0458; EC 6.3.5.5): L21SP5_RS08990 (WP_057952926.1, 431 aa)
  hydrogencarbonate + L-glutamine + 2 ATP + H2O = carbamoyl phosphate + L-glutamate + 2 ADP + phosphate + 2 H(+)
- ArgF, Ornithine carbamoyltransferase (COG0078; EC 2.1.3.3): L21SP5_RS01475 (WP_057951552.1, 333 aa), L21SP5_RS13435 (WP_057953733.1, 395 aa)
  carbamoyl phosphate + L-ornithine = L-citrulline + phosphate + H(+)
Not found in this genome: ArgA (COG1246), ArgD (COG0160), CarA (COG0505), ArgG (COG0137), ArgH (COG0165)

Pathway or system: Arginine biosynthesis.
